Organism: Mesorhizobium australicum WSM2073. Proteins placed by automatic annotation (unreviewed entries).

Sub-pathway: 7,8-diaminononanoate from 8-amino-7-oxononanoate (SAM route)
Step 1 of 1: adenosylmethionine--8-amino-7-oxononanoate transaminase (EC 2.6.1.62). Genes: bioA (Mesau_05634, L0KTB8)
  (8S)-8-amino-7-oxononanoate + S-adenosyl-L-methionine = S-adenosyl-4-methylsulfanyl-2-oxobutanoate + (7R,8S)-7,8-diammoniononanoate [RHEA:16861]

Sub-pathway: biotin from 7,8-diaminononanoate
Step 1 of 2: dethiobiotin synthase (EC 6.3.3.3). Genes: bioD (Mesau_05633, L0KVD7)
  (7R,8S)-7,8-diammoniononanoate + CO2 + ATP = (4R,5S)-dethiobiotin + ADP + phosphate + 3 H(+) [RHEA:15805]
  (7R,8S)-8-amino-7-(carboxyamino)nonanoate + ATP = (4R,5S)-dethiobiotin + ADP + phosphate + H(+) [RHEA:63684]
Step 2 of 2: biotin synthase (EC 2.8.1.6). Genes: bioB (Mesau_05631, L0KR84)
  (4R,5S)-dethiobiotin + (sulfur carrier)-SH + 2 reduced [2Fe-2S]-[ferredoxin] + 2 S-adenosyl-L-methionine = (sulfur carrier)-H + biotin + 2 5'-deoxyadenosine + 2 L-methionine + 2 oxidized [2Fe-2S]-[ferredoxin] [RHEA:22060]

Not placed at a step:
Member. Genes: bioZ (Mesau_05635, L0KS42)
  glutaryl-CoA + malonyl-[ACP] + H(+) = 3-oxo-6-carboxyhexanoyl-[ACP] + CO2 + CoA [RHEA:67904]
  malonyl-[ACP] + an acyl-CoA + H(+) = a 3-oxoacyl-[ACP] + CO2 + CoA [RHEA:44448]

Pathway: biotin biosynthesis (cofactor biosynthesis) in Mesorhizobium australicum WSM2073.
